Folate biosynthesis in Desulfovibrionaceae bacterium CIM:MAG 900 (metagenomic species pangenome msp_0226)
Subsystem of Gut microbiome atlas model msp_0226, a genome-scale metabolic model of Desulfovibrionaceae bacterium CIM:MAG 900 (metagenomic species pangenome msp_0226). It holds 11 reactions.
The model file names no subsystems; reactions are grouped by the subsystem or pathway that their identifiers have in BiGG, VMH, KEGG or MetaCyc, so a group may be only a fragment of its pathway.

1. GTP 7,8-8,9-dihydrolase, EC 3.5.4.16
   H2O + GTP -> Formamidopyrimidine nucleoside triphosphate  (cytosol)

2. Formamidopyrimidine nucleoside triphosphate 7,8-8,9-dihydrolase, EC 3.5.4.16
   H2O + Formamidopyrimidine nucleoside triphosphate <-> Formate + H+ + 2,5-Diaminopyrimidine nucleoside triphosphate  (cytosol)

3. GTP 7,8-8,9-dihydrolase, EC 3.5.4.16, 6.-.-.-
   2,5-Diaminopyrimidine nucleoside triphosphate <-> 2,5-Diamino-6-(5'-triphosphoryl-3',4'-trihydroxy-2'-oxopentyl)- amino-4-oxopyrimidine  (cytosol)

4. 2-Amino-4-hydroxy-6-(erythro-1,2,3-trihydroxypropyl), EC 3.5.4.16
   2,5-Diamino-6-(5'-triphosphoryl-3',4'-trihydroxy-2'-oxopentyl)- amino-4-oxopyrimidine -> H2O + 7,8-Dihydroneopterin 3'-triphosphate  (cytosol)

5. 2-Amino-4-hydroxy-6-(erythro-1,2,3-trihydroxypropyl), EC 4.2.3.12
   7,8-Dihydroneopterin 3'-triphosphate <-> H+ + Triphosphate + 6-Pyruvoyltetrahydropterin  (cytosol)

6. 2-Amino-4-hydroxy-6-(erythro-1,2,3-trihydroxypropyl), EC 3.1.3.1
   3 H2O + 7,8-Dihydroneopterin 3'-triphosphate -> 3 Phosphate + 3 H+ + Dihydroneopterin  (cytosol)

7. Tetrahydrofolate:L-glutamate gamma-ligase (ADP-forming), EC 6.3.2.17
   ATP + L-Glutamate + Tetrahydrofolate -> ADP + Phosphate + H+ + THF-L-glutamate  (cytosol)

8. 2-Amino-4-hydroxy-6-hydroxymethyl-7,8-dihydropteridine:4-, EC 2.5.1.15
   ABEE + 6-hydroxymethyl dihydropterin -> H2O + Dihydropteroate  (cytosol)

9. 7,8-dihydropteroate:L-glutamate ligase (ADP-forming), EC 6.3.2.12, 6.3.2.17
   ATP + L-Glutamate + Dihydropteroate -> ADP + Phosphate + H+ + Dihydrofolate  (cytosol)

10. ATP:2-amino-4-hydroxy-6-hydroxymethyl-7,8-dihydropteridine, EC 2.7.6.3
   ATP + 6-hydroxymethyl dihydropterin -> AMP + 2-Amino-4-hydroxy-6-hydroxymethyl-7-8-dihydropteridinediphosphate  (cytosol)

11. 2-Amino-4-hydroxy-6-hydroxymethyl-7,8-dihydropteridine-, EC 2.5.1.15
   ABEE + 2-Amino-4-hydroxy-6-hydroxymethyl-7-8-dihydropteridinediphosphate -> PPi + Dihydropteroate  (cytosol)